Polypeptide chain elongation in Streptococcus rubneri

Class: Protein biosynthesis. Proteins placed by automatic annotation (unreviewed entries).

Other members. Genes: efp (E5S68_06045, A0A4Z1DWX6)
